Fenoldopam Mechanism of Action Action Pathway (SMP0126645, PW128247)

Organism: Homo sapiens
Category: Metabolite Pathway / Drug Action

Description
Fenoldopam is a racemic mixture with the R-isomer responsible for the biological activity. The R-isomer has approximately 250-fold higher affinity for D1-like receptors than does the S-isomer. Fenoldopam is a dopamine (D1) receptor agonist that results in decreased peripheral vascular resistance primarily in renal capillary beds, thus promoting increased renal blood flow, natriuresis, and diuresis. Fenoldopam has minimal adrenergic effects. Fenoldopam is used as an antihypertensive agent postoperatively and also intravenously to treat hypertensive crises. Since fenoldopam is the only intravenous agent that improves renal perfusion, it may be beneficial in hypertensive patients with chronic kidney disease. Fenoldopam administration is via a continuous intravenous (IV) infusion using an infusion pump. In arteries, the tunica media is composed of smooth muscle cells activated by various neurotransmitters, hormones, and mechanical perturbations. The contraction and relaxation of vascular smooth muscle are the mechanisms by which changes in systemic vascular resistance (SVR) occur. Dopamine D1 receptors are located in the tunica media of arteries and exert their effects through a G-alpha stimulatory second messenger system. Upon ligand binding such as fenoldopam binding to D1-receptors, the alpha subunit dissociates from the intracellular domain of the transmembrane receptor and activates adenylate cyclase (AC). AC subsequently converts ATP to cyclic adenosine monophosphate (cAMP). All downstream effects get mediated by cAMP, the chief second messenger in this pathway. Inside the cell, cAMP activates protein kinase A (PKA). PKA phosphorylates MLCK, thus causing its inactivation. Since myosin cannot undergo phosphorylated by MLCK, the cross-bridge formation between myosin and actin does not occur, rendering the arterial smooth muscle cell unable to contract. The result is the dilation of arteries producing decreased SVR, increased renal blood flow, natriuresis, and diuresis. These pharmacologic effects result in a decrease in blood pressure.

Reactions among these elements
1. Adenosine triphosphate => Adenosine monophosphate + Pyrophosphate; catalysed by Guanine nucleotide-binding protein alpha (GNAS), Adenylate cyclase type 2 (ADCY2)
2. Adenosine triphosphate => cAMP + Pyrophosphate; catalysed by Adenylate cyclase type 2 (ADCY2), Guanine nucleotide-binding protein alpha (GNAS), Adenylate cyclase bound to G(s) subunit alpha (ADCY2, GNAS), Adenylate Cyclase  (ADCY10), Adenylyl cyclase complex (ADCY1, ADCY2, ADCY3, ADCY5, ADCY6, ADCY7, ADCY8, ADCY9, ADCY4)
3. Adenosine triphosphate => cAMP; catalysed by Guanine nucleotide-binding protein alpha (GNAS), Adenylate cyclase type 2 (ADCY2)

Proteins
Inositol 1,4,5-trisphosphate receptor type 1 (ITPR1, Q14643); Protein kinase C alpha type (PRKCA, P17252); Voltage-dependent P/Q-type calcium channel subunit alpha-1A (CACNA1A, O00555); Voltage-dependent L-type calcium channel subunit beta-1 (CACNB1, Q02641); Voltage-dependent calcium channel subunit alpha-2/delta-2 (CACNA2D2, Q9NY47); Myosin light chain kinase, smooth muscle (MYLK, Q15746); cAMP-dependent protein kinase catalytic subunit alpha (PRKACA, P17612); cAMP-dependent protein kinase catalytic subunit beta (PRKACB, P22694); cAMP-dependent protein kinase type I-alpha regulatory subunit (PRKAR1A, P10644); cAMP-dependent protein kinase catalytic subunit gamma (PRKACG, P22612); cAMP-dependent protein kinase type I-beta regulatory subunit (PRKAR1B, P31321); cAMP-dependent protein kinase type II-beta regulatory subunit (PRKAR2B, P31323); cAMP-dependent protein kinase type II-alpha regulatory subunit (PRKAR2A, P13861); D(1A) dopamine receptor (DRD1, P21728); Adenylate cyclase type 2 (ADCY2, Q08462); Guanine nucleotide-binding protein G(s) subunit alpha isoforms short (GNAS, P63092); Myosin light chain 3 (MYL3, P08590); Calmodulin-1 (CALM1, P0DP23); Phospholipase; Calmodulin; Kinase; Adenylate cyclase

Genes in the diagram
GNAQ, PLCB1, PPP1CB

Compounds and other labels in the diagram
Activation; Adenosine monophosphate; Adenosine triphosphate; Calcium; diacylglycerol; Dopamine; Fenoldopam; Guanosine triphosphate; Inhibition; Inositol 1,4,5-trisphosphate; Ligand; Magnesium; Manganese; Phosphatidylinositol 4,5-bisphosphate; Protein; Protein kinase A; Pyrophosphate

References
PMID 29126136, PMID 30252314, PMID 30089032, PMID 29582666, PMID 25977313, PMID 27452198, PMID 6385987, PMID 7925473, PMID 12508121, PMID 3417683, PMID 3357795, PMID 2789520, PMID 11118617, PMID 10760467